Organism: Streptomyces calvus. Proteins placed by automatic annotation (unreviewed entries).

Member: D-alanine--D-alanine ligase (EC 6.3.2.4). Genes: ddl (CD934_09190, A0A514JP96)
  2 D-alanine + ATP = D-alanyl-D-alanine + ADP + phosphate + H(+) [RHEA:11224]
Member: UDP-N-acetylmuramate dehydrogenase (EC 1.3.1.98). Genes: murB (CD934_18400, A0A514JUZ6)
  UDP-N-acetyl-alpha-D-muramate + NADP(+) = UDP-N-acetyl-3-O-(1-carboxyvinyl)-alpha-D-glucosamine + NADPH + H(+) [RHEA:12248]
Member: UDP-N-acetylmuramoyl-L-alanine--D-glutamate ligase (EC 6.3.2.9). Genes: murD (CD934_25085, A0A514JW17)
  UDP-N-acetyl-alpha-D-muramoyl-L-alanine + D-glutamate + ATP = UDP-N-acetyl-alpha-D-muramoyl-L-alanyl-D-glutamate + ADP + phosphate + H(+) [RHEA:16429]
Member: UDP-N-acetylglucosamine 1-carboxyvinyltransferase (EC 2.5.1.7). Genes: murA (CD934_20630, A0A514JTX9)
  phosphoenolpyruvate + UDP-N-acetyl-alpha-D-glucosamine = UDP-N-acetyl-3-O-(1-carboxyvinyl)-alpha-D-glucosamine + phosphate [RHEA:18681]
Member: UDP-N-acetylmuramate--L-alanine ligase (EC 6.3.2.8). Genes: murC (CD934_06215, A0A514JLV9)
  UDP-N-acetyl-alpha-D-muramate + L-alanine + ATP = UDP-N-acetyl-alpha-D-muramoyl-L-alanine + ADP + phosphate + H(+) [RHEA:23372]
Member: UDP-N-acetylmuramoyl-L-alanyl-D-glutamate--2,6-diaminopimelate ligase (EC 6.3.2.13). Genes: murE (CD934_25070, A0A514JXM0)
  UDP-N-acetyl-alpha-D-muramoyl-L-alanyl-D-glutamate + meso-2,6-diaminopimelate + ATP = UDP-N-acetyl-alpha-D-muramoyl-L-alanyl-gamma-D-glutamyl-meso-2,6-diaminopimelate + ADP + phosphate + H(+) [RHEA:23676]
Member: UDP-N-acetylmuramoyl-tripeptide--D-alanyl-D-alanine ligase (EC 6.3.2.10). Genes: murF (CD934_25075, A0A514JW83)
  D-alanyl-D-alanine + UDP-N-acetyl-alpha-D-muramoyl-L-alanyl-gamma-D-glutamyl-meso-2,6-diaminopimelate + ATP = UDP-N-acetyl-alpha-D-muramoyl-L-alanyl-gamma-D-glutamyl-meso-2,6-diaminopimeloyl-D-alanyl-D-alanine + ADP + phosphate + H(+) [RHEA:28374]
Member: phospho-N-acetylmuramoyl-pentapeptide-transferase (EC 2.7.8.13). Genes: mraY (CD934_25080, A0A514JW10)
  UDP-N-acetyl-alpha-D-muramoyl-L-alanyl-gamma-D-glutamyl-meso-2,6-diaminopimeloyl-D-alanyl-D-alanine + di-trans,octa-cis-undecaprenyl phosphate = di-trans,octa-cis-undecaprenyl diphospho-N-acetyl-alpha-D-muramoyl-L-alanyl-D-glutamyl-meso-2,6-diaminopimeloyl-D-alanyl-D-alanine + UMP [RHEA:28386]
Member: undecaprenyldiphospho-muramoylpentapeptide beta-N-acetylglucosaminyltransferase (EC 2.4.1.227). Genes: murG (CD934_25095, A0A514JW16)
  di-trans,octa-cis-undecaprenyl diphospho-N-acetyl-alpha-D-muramoyl-L-alanyl-D-glutamyl-meso-2,6-diaminopimeloyl-D-alanyl-D-alanine + UDP-N-acetyl-alpha-D-glucosamine = di-trans,octa-cis-undecaprenyl diphospho-[N-acetyl-alpha-D-glucosaminyl-(1->4)]-N-acetyl-alpha-D-muramoyl-L-alanyl-D-glutamyl-meso-2,6-diaminopimeloyl-D-alanyl-D-alanine + UDP + H(+) [RHEA:31227]
Member: lipid II isoglutaminyl synthase (glutamine-hydrolyzing) (EC 6.3.5.13); glutaminase (EC 3.5.1.2). Genes: gatD (CD934_29640, A0A514JYG9)
  beta-D-GlcNAc-(1->4)-Mur2Ac(oyl-L-Ala-gamma-D-Glu-L-Lys-D-Ala-D-Ala)-di-trans,octa-cis-undecaprenyl diphosphate + L-glutamine + ATP + H2O = beta-D-GlcNAc-(1->4)-Mur2Ac(oyl-L-Ala-D-isoglutaminyl-L-Lys-D-Ala-D-Ala)-di-trans,octa-cis-undecaprenyl diphosphate + L-glutamate + ADP + phosphate + H(+) [RHEA:57928]
  L-glutamine + H2O = L-glutamate + NH4(+) [RHEA:15889]
Member: lipid II isoglutaminyl synthase (glutamine-hydrolyzing) (EC 6.3.5.13). Genes: murT (CD934_29645, A0A514JYA3)
  beta-D-GlcNAc-(1->4)-Mur2Ac(oyl-L-Ala-gamma-D-Glu-L-Lys-D-Ala-D-Ala)-di-trans,octa-cis-undecaprenyl diphosphate + L-glutamine + ATP + H2O = beta-D-GlcNAc-(1->4)-Mur2Ac(oyl-L-Ala-D-isoglutaminyl-L-Lys-D-Ala-D-Ala)-di-trans,octa-cis-undecaprenyl diphosphate + L-glutamate + ADP + phosphate + H(+) [RHEA:57928]
  beta-D-GlcNAc-(1->4)-Mur2Ac(oyl-L-Ala-gamma-D-O-P-Glu-L-Lys-D-Ala-D-Ala)-di-trans,octa-cis-undecaprenyl diphosphate + NH4(+) = beta-D-GlcNAc-(1->4)-Mur2Ac(oyl-L-Ala-D-isoglutaminyl-L-Lys-D-Ala-D-Ala)-di-trans,octa-cis-undecaprenyl diphosphate + phosphate + H(+) [RHEA:57932]
  beta-D-GlcNAc-(1->4)-Mur2Ac(oyl-L-Ala-gamma-D-Glu-L-Lys-D-Ala-D-Ala)-di-trans,octa-cis-undecaprenyl diphosphate + ATP = beta-D-GlcNAc-(1->4)-Mur2Ac(oyl-L-Ala-gamma-D-O-P-Glu-L-Lys-D-Ala-D-Ala)-di-trans,octa-cis-undecaprenyl diphosphate + ADP [RHEA:59488]
Other members. Genes: CD934_09770 (A0A514JNN8), CD934_09775 (A0A514JNQ2), CD934_12065 (A0A514JPY2), CD934_24725 (A0A514JW25), CD934_32150 (A0A514JZL3), CD934_12390 (A0A514K339)

Pathway: peptidoglycan biosynthesis (cell wall biogenesis) in Streptomyces calvus.
